Sulfur relay system - Actinoalloteichus sp. GBA129-24
KEGG pathway acti04122
Organism: Actinoalloteichus sp. GBA129-24 (Prokaryotes > Bacteria > Actinomycetota > Actinoalloteichus)
Genes are placed on KEGG's reference pathway by orthology. The organism may not use every step.
Class: Genetic Information Processing > Folding, sorting and degradation

[Interactions and regulation (reference wiring, genes placed by orthology)]
- UA75_06445 [iscS] activates UA75_08710 [TST]/UA75_29675 [TST].
- UA75_06220 [moaD]/UA75_28945 [moaD] binds UA75_04855 [moeZR].
- UA75_06445 [iscS] activates UA75_04855 [moeZR].

[Genes]
- UA75_06445: cysteine desulfurase family protein [K04487; EC 2.8.1.7]
- UA75_08710: rhodanese-related sulfurtransferase [K01011; EC 2.8.1.1, 2.8.1.2]
- UA75_29675: rhodanese-related sulfurtransferase [K01011; EC 2.8.1.1, 2.8.1.2]
- UA75_06450: tRNA (5-methylaminomethyl-2-thiouridylate)-methyltransferase [K00566; EC 2.8.1.13]
- UA75_28940: molybdenum cofactor biosynthesis protein A [K03639; EC 4.1.99.22]
- UA75_06220: molybdopterin synthase subunit MoaD [K03636]
- UA75_28945: molybdopterin converting factor, small subunit [K03636]
- UA75_04855: putative adenylyltransferase/sulfurtransferase MoeZ [K21147; EC 2.7.7.80, 2.7.7.-, 2.8.1.11, 2.8.1.-]
- UA75_28960: cyclic pyranopterin monophosphate synthase subunit MoaC [K03637; EC 4.6.1.17]
- UA75_01925: thiamine biosynthesis protein ThiS [K03154]
- UA75_06225: cysteine synthase [K21148; EC 2.5.1.113]
- UA75_06215: putative metal-dependent protease of the [K21140; EC 3.13.1.6]
